Pathway: Phenazine biosynthesis - Streptomyces yunnanensis
KEGG pathway syun00405
Organism: Streptomyces yunnanensis (Prokaryotes > Bacteria > Actinomycetota > Streptomyces)
Projected from a reference pathway through KEGG orthologs, so not all of it need apply to this organism.
Class: Metabolism > Biosynthesis of other secondary metabolites

## Reactions
Chorismate => 2-Amino-2-deoxyisochorismate. 2-Amino-2-deoxyisochorismate + L-Glutamate <=> Chorismate + L-Glutamine (R08956, EC 2.6.1.86). Catalysed by 2-amino-4-deoxychorismate synthase: MOV08_29790.
Chorismate => Anthranilate. Chorismate + L-Glutamine <=> Anthranilate + Pyruvate + L-Glutamate (R00986, EC 4.1.3.27). Catalysed by anthranilate synthase component I: MOV08_12375, MOV08_30185; anthranilate synthase component II: MOV08_12380.
